Pentose phosphate pathway in Sulfitobacter donghicola DSW-25 = KCTC 12864 = JCM 14565

Class: Carbohydrate degradation. Proteins placed by automatic annotation (unreviewed entries).

Sub-pathway: D-ribose 5-phosphate from D-ribulose 5-phosphate (non-oxidative stage)
Step 1 of 1: ribose-5-phosphate isomerase (EC 5.3.1.6). Genes: rpiA (DSW25_07255, A0A073IXA7)
  aldehydo-D-ribose 5-phosphate = D-ribulose 5-phosphate [RHEA:14657]

Sub-pathway: D-glyceraldehyde 3-phosphate and beta-D-fructose 6-phosphate from D-ribose 5-phosphate and D-xylulose 5-phosphate (non-oxidative stage)
Step 2 of 3: transaldolase (EC 2.2.1.2). Genes: tal (DSW25_16205, A0A073IFD6)
  D-sedoheptulose 7-phosphate + D-glyceraldehyde 3-phosphate = D-erythrose 4-phosphate + beta-D-fructose 6-phosphate [RHEA:17053]

Sub-pathway: D-ribulose 5-phosphate from D-glucose 6-phosphate (oxidative stage)
Step 1 of 3: glucose-6-phosphate dehydrogenase (NADP(+)) (EC 1.1.1.49); glucose-6-phosphate dehydrogenase [NAD(P)(+)] (EC 1.1.1.363). Genes: zwf (DSW25_15240, A0A073IFX3)
  D-glucose 6-phosphate + NADP(+) = 6-phospho-D-glucono-1,5-lactone + NADPH + H(+) [RHEA:15841]
Step 2 of 3: 6-phosphogluconolactonase (EC 3.1.1.31). Genes: pgl (DSW25_15245, A0A073IG41)
  6-phospho-D-glucono-1,5-lactone + H2O = 6-phospho-D-gluconate + H(+) [RHEA:12556]
Step 3 of 3: phosphogluconate dehydrogenase (NADP(+)-dependent, decarboxylating) (EC 1.1.1.44). Genes: DSW25_06120 (A0A073IJT5)
  6-phospho-D-gluconate + NADP(+) = D-ribulose 5-phosphate + CO2 + NADPH [RHEA:10116]
